UDP-alpha-D-glucuronate biosynthesis in Kribbella steppae

Class: Nucleotide-sugar biosynthesis. Proteins placed by automatic annotation (unreviewed entries).

Sub-pathway: UDP-alpha-D-glucuronate from UDP-alpha-D-glucose
Step 1 of 1: UDP-glucose 6-dehydrogenase (EC 1.1.1.22). Genes: EV652_11966 (A0A4R2GZH3), EV652_101238 (A0A4R2HXH9)
  UDP-alpha-D-glucose + 2 NAD(+) + H2O = UDP-alpha-D-glucuronate + 2 NADH + 3 H(+) [RHEA:23596]
